Organism: Thermogutta terrifontis R1, genome GCF_002277955.1 (Planctomycetota); 9 of 11 orthologous groups of one pathway present.

- PrsA, Phosphoribosylpyrophosphate synthetase (COG0462; EC 2.7.6.1): THTE_RS15935 (WP_241389408.1, 319 aa)
  D-ribose 5-phosphate + ATP = 5-phospho-alpha-D-ribose 1-diphosphate + AMP + H(+)
- HisG, ATP phosphoribosyltransferase (COG0040; EC 2.4.2.17): THTE_RS07515 (WP_095414847.1, 294 aa)
  1-(5-phospho-beta-D-ribosyl)-ATP + diphosphate = 5-phospho-alpha-D-ribose 1-diphosphate + ATP
- HisI1, Phosphoribosyl-AMP cyclohydrolase (COG0139; EC 3.5.4.19): THTE_RS07520 (WP_095414848.1, 140 aa)
  1-(5-phospho-beta-D-ribosyl)-5'-AMP + H2O = 1-(5-phospho-beta-D-ribosyl)-5-[(5-phospho-beta-D-ribosylamino)methylideneamino]imidazole-4-carboxamide
- HisA, Phosphoribosylformimino-5-aminoimidazole carboxamide ribonucleotide (ProFAR) isomerase (COG0106; EC 5.3.1.16): THTE_RS08005 (WP_095414939.1, 253 aa)
  1-(5-phospho-beta-D-ribosyl)-5-[(5-phospho-beta-D-ribosylamino)methylideneamino]imidazole-4-carboxamide = 5-[(5-phospho-1-deoxy-D-ribulos-1-ylimino)methylamino]-1-(5-phospho-beta-D-ribosyl)imidazole-4-carboxamide
- HisF, Imidazole glycerol-phosphate, synthase subunit (COG0107; EC 4.3.2.10): THTE_RS02265 (WP_095413912.1, 255 aa)
  5-[(5-phospho-1-deoxy-D-ribulos-1-ylimino)methylamino]-1-(5-phospho-beta-D-ribosyl)imidazole-4-carboxamide + L-glutamine = D-erythro-1-(imidazol-4-yl)glycerol 3-phosphate + 5-amino-1-(5-phospho-beta-D-ribosyl)imidazole-4-carboxamide + L-glutamate + H(+)
- HisH, Imidazole glycerol-phosphate synthase, glutamine amidotransferase subunit (COG0118; EC 4.3.2.10): THTE_RS11720 (WP_095415614.1, 224 aa)
  5-[(5-phospho-1-deoxy-D-ribulos-1-ylimino)methylamino]-1-(5-phospho-beta-D-ribosyl)imidazole-4-carboxamide + L-glutamine = D-erythro-1-(imidazol-4-yl)glycerol 3-phosphate + 5-amino-1-(5-phospho-beta-D-ribosyl)imidazole-4-carboxamide + L-glutamate + H(+)
- HisB2, Imidazole glycerol-phosphate dehydratase (COG0131; EC 4.2.1.19): THTE_RS10535 (WP_095415404.1, 195 aa)
  D-erythro-1-(imidazol-4-yl)glycerol 3-phosphate = 3-(imidazol-4-yl)-2-oxopropyl phosphate + H2O
- HIS2, Histidinol phosphatase, PHP family (COG1387; EC 3.1.3.15): THTE_RS08090 (WP_207651808.1, 362 aa), THTE_RS13060 (WP_095415841.1, 507 aa), THTE_RS15395 (WP_095416270.1, 574 aa)
  L-histidinol phosphate + H2O = L-histidinol + phosphate
- HisD, Histidinol dehydrogenase (COG0141; EC 1.1.1.23): THTE_RS10525 (WP_095415402.1, 451 aa)
  L-histidinol + 2 NAD(+) + H2O = L-histidine + 2 NADH + 3 H(+)
Not found in this genome: HisI2 (COG0140), HisB1/GmhB (COG0241)

Pathway or system: Histidine biosynthesis.
